Polypeptide chain elongation in Cellulomonas xylanilytica

Class: Protein biosynthesis. Proteins placed by automatic annotation (unreviewed entries).

Other members. Genes: efp (CXY01_05000, A0A510V3W2)
